Histidine metabolism in Thermosipho africanus TCF52B
Subsystem of EMBL GEMs Thermosipho africanus TCF52B, a genome-scale metabolic model of Thermosipho africanus TCF52B. It holds 5 reactions and 6 genes.
The model file names no subsystems; reactions are grouped by the subsystem or pathway that their identifiers have in BiGG, VMH, KEGG or MetaCyc, so a group may be only a fragment of its pathway.

1. Histidase r (HISDr), EC 4.3.1.3
   L-Histidine => Ammonium + Urocanate  (cytosol)
   Genes: WP_004103460.1

2. Urocanase (URCN), EC 4.2.1.49
   H2O + Urocanate => 4-Imidazolone-5-propanoate  (cytosol)
   Genes: WP_004103679.1

3. Imidazolonepropionase (IZPN), EC 3.5.2.7
   H2O + 4-Imidazolone-5-propanoate => H+ + N-Formimidoyl-L-glutamate  (cytosol)
   Genes: WP_012579585.1 or WP_012579726.1 or WP_012580161.1

4. N-Formyl-L-glutamate amidohydrolase (NFORGLUAH), EC 3.5.1.68
   H2O + N-Formyl-L-glutamate => Formate + L-Glutamate + 2 H+  (cytosol)

5. Phosphoribosylpyrophosphate synthetase (PRPPS), EC 2.7.6.1
   ATP + Alpha-D-Ribose 5-phosphate <=> AMP + H+ + 5-Phospho-alpha-D-ribose 1-diphosphate  (cytosol)
   Genes: WP_012579546.1